Pathway: beta-Alanine metabolism - Mesorhizobium japonicum MAFF 303099
KEGG pathway mlo00410
Organism: Mesorhizobium japonicum MAFF 303099 (Prokaryotes > Bacteria > Alphaproteobacteria > Mesorhizobium)
The steps and any description are KEGG's general ones. This genome's genes are matched to them by orthology.
Class: Metabolism > Metabolism of other amino acids

[Pyrimidine degradation, uracil => beta-alanine, thymine => 3-aminoisobutanoate (module M00046, complete in this genome)]
(1) Uracil <=> 5,6-Dihydrouracil. 5,6-Dihydrouracil + NAD+ <=> Uracil + NADH + H+ (R00977, EC 1.3.1.1). Catalysed by dihydropyrimidine dehydrogenase (NAD+) subunit PreT: mll1646; dihydropyrimidine dehydrogenase (NAD+) subunit PreA: mll1643.
(2) 5,6-Dihydrouracil <=> 3-Ureidopropionate. 5,6-Dihydrouracil + H2O <=> 3-Ureidopropionate (R02269, EC 3.5.2.2). Catalysed by dihydropyrimidinase: mll1629.
(3) 3-Ureidopropionate <=> beta-Alanine. 3-Ureidopropionate + H2O <=> beta-Alanine + CO2 + Ammonia (R00905, EC 3.5.1.6). Catalysed by beta-ureidopropionase / N-carbamoyl-L-amino-acid hydrolase: mll1631, mlr7938.
(4) New starting compound: Thymine => (R)-5,6-Dihydrothymine. (R)-5,6-Dihydrothymine + NAD+ <=> Thymine + NADH + H+ (R11026, EC 1.3.1.1). Catalysed by dihydropyrimidine dehydrogenase (NAD+) subunit PreT: mll1646; dihydropyrimidine dehydrogenase (NAD+) subunit PreA: mll1643.
(5) (R)-5,6-Dihydrothymine => (R)-3-Ureidoisobutyrate. (R)-5,6-Dihydrothymine + H2O <=> (R)-3-Ureidoisobutyrate (R03055, EC 3.5.2.2). Catalysed by dihydropyrimidinase: mll1629.
(6) (R)-3-Ureidoisobutyrate => (R)-3-Amino-2-methylpropanoate. (R)-3-Ureidoisobutyrate + H2O <=> (R)-3-Amino-2-methylpropanoate + CO2 + Ammonia (R04666, EC 3.5.1.6). Catalysed by beta-ureidopropionase / N-carbamoyl-L-amino-acid hydrolase: mll1631, mlr7938.

[Further reactions]
Propenoyl-CoA <=> 3-Hydroxypropionyl-CoA. 3-Hydroxypropionyl-CoA <=> Propenoyl-CoA + H2O (R03045, EC 4.2.1.17). Catalysed by enoyl-CoA hydratase: mll5584; 3-hydroxyacyl-CoA dehydrogenase / enoyl-CoA hydratase / 3-hydroxybutyryl-CoA epimerase: mlr5629.
3-Oxopropanoate => Acetyl-CoA. 3-Oxopropanoate + CoA + NAD+ <=> Acetyl-CoA + CO2 + NADH + H+ (R00705, EC 1.2.1.18, 1.2.1.27). Catalysed by malonate-semialdehyde dehydrogenase (acetylating) / methylmalonate-semialdehyde dehydrogenase: mll3987.
3-Oxopropanoate => Acetyl-CoA. 3-Oxopropanoate + CoA + NADP+ <=> Acetyl-CoA + CO2 + NADPH + H+ (R00706, EC 1.2.1.18). Catalysed by malonate-semialdehyde dehydrogenase (acetylating) / methylmalonate-semialdehyde dehydrogenase: mll3987.
3-Oxopropanoate <=> beta-Alanine. L-Alanine + 3-Oxopropanoate <=> Pyruvate + beta-Alanine (R00907, EC 2.6.1.18). Catalysed by beta-alanine--pyruvate transaminase: mll1632.
beta-Alanine <=> 3-Oxopropanoate. beta-Alanine + 2-Oxoglutarate <=> 3-Oxopropanoate + L-Glutamate (R00908, EC 2.6.1.19). Catalysed by 4-aminobutyrate aminotransferase: mlr5521.
beta-Alanine => Pantothenate. ATP + (R)-Pantoate + beta-Alanine <=> AMP + Diphosphate + Pantothenate (R02473, EC 6.3.2.1). Catalysed by pantoate--beta-alanine ligase: mll0196.
L-Aspartate => beta-Alanine. L-Aspartate <=> beta-Alanine + CO2 (R00489, EC 4.1.1.11). Catalysed by aspartate 1-decarboxylase: mll5826, mll9093.
3-Aminopropanal => beta-Alanine. 3-Aminopropanal + NAD+ + H2O <=> beta-Alanine + NADH + H+ (R00904, EC 1.2.1.3). Catalysed by aldehyde dehydrogenase (NAD+): mll2219, mll2319, mll4783, mll7045, mlr6969.
4-Aminobutyraldehyde => 4-Aminobutanoate. 4-Aminobutyraldehyde + NAD+ + H2O <=> 4-Aminobutanoate + NADH + H+ (R02549, EC 1.2.1.19, 1.2.1.3). Catalysed by aldehyde dehydrogenase (NAD+): mll2219, mll2319, mll4783, mll7045, mlr6969; aminobutyraldehyde dehydrogenase: mlr5385.
1,3-Diaminopropane => 3-Aminopropanal. 1,3-Diaminopropane + Oxygen + H2O <=> 3-Aminopropanal + Ammonia + Hydrogen peroxide (R03139, EC 1.4.3.21). Catalysed by primary-amine oxidase: mll6250.

[Modules complete in this genome]
Pyrimidine degradation, uracil => beta-alanine, thymine => 3-aminoisobutanoate (M00046)
